# ORUFI03G05330 targets (part 3 of 7)

Organism: Oryza rufipogon
Source: PlantRegMap
Method: promoter scan with the factor's binding motif, no further support

Genes with the motif in their promoter, continued:
ORUFI03G11540, ORUFI03G11560, ORUFI03G11570, ORUFI03G11580, ORUFI03G11590, ORUFI03G11640, ORUFI03G11660, ORUFI03G11670, ORUFI03G11710, ORUFI03G11770, ORUFI03G11790, ORUFI03G11820, ORUFI03G11860, ORUFI03G11900, ORUFI03G11930, ORUFI03G11940, ORUFI03G11960, ORUFI03G11990, ORUFI03G12050, ORUFI03G12250, ORUFI03G12310, ORUFI03G12350, ORUFI03G12400, ORUFI03G12420, ORUFI03G12430,
ORUFI03G12440, ORUFI03G12460, ORUFI03G12470, ORUFI03G12490, ORUFI03G12610, ORUFI03G12660, ORUFI03G12670, ORUFI03G12690, ORUFI03G12710, ORUFI03G12740, ORUFI03G12750, ORUFI03G12760, ORUFI03G12800, ORUFI03G12890, ORUFI03G12900, ORUFI03G12940, ORUFI03G12960, ORUFI03G12980, ORUFI03G12990, ORUFI03G13010, ORUFI03G13040, ORUFI03G13070, ORUFI03G13080, ORUFI03G13090, ORUFI03G13150,
ORUFI03G13190, ORUFI03G13200, ORUFI03G13220, ORUFI03G13260, ORUFI03G13280, ORUFI03G13290, ORUFI03G13340, ORUFI03G13370, ORUFI03G13420, ORUFI03G13430, ORUFI03G13460, ORUFI03G13480, ORUFI03G13530, ORUFI03G13560, ORUFI03G13610, ORUFI03G13700, ORUFI03G13710, ORUFI03G13740, ORUFI03G13760, ORUFI03G13850, ORUFI03G13930, ORUFI03G13940, ORUFI03G13990, ORUFI03G14050, ORUFI03G14100,
ORUFI03G14140, ORUFI03G14220, ORUFI03G14240, ORUFI03G14250, ORUFI03G14260, ORUFI03G14280, ORUFI03G14290, ORUFI03G14320, ORUFI03G14360, ORUFI03G14400, ORUFI03G14420, ORUFI03G14440, ORUFI03G14450, ORUFI03G14460, ORUFI03G14490, ORUFI03G14520, ORUFI03G14530, ORUFI03G14540, ORUFI03G14630, ORUFI03G14720, ORUFI03G14770, ORUFI03G14790, ORUFI03G14800, ORUFI03G14810, ORUFI03G14820,
ORUFI03G14840, ORUFI03G14850, ORUFI03G14870, ORUFI03G14880, ORUFI03G14910, ORUFI03G14930, ORUFI03G14960, ORUFI03G14980, ORUFI03G15090, ORUFI03G15130, ORUFI03G15210, ORUFI03G15220, ORUFI03G15240, ORUFI03G15270, ORUFI03G15280, ORUFI03G15290, ORUFI03G15330, ORUFI03G15360, ORUFI03G15370, ORUFI03G15390, ORUFI03G15420, ORUFI03G15430, ORUFI03G15460, ORUFI03G15520, ORUFI03G15550,
ORUFI03G15560, ORUFI03G15620, ORUFI03G15680, ORUFI03G15700, ORUFI03G15810, ORUFI03G15850, ORUFI03G15860, ORUFI03G15890, ORUFI03G15910, ORUFI03G15930, ORUFI03G15960, ORUFI03G15970, ORUFI03G15980, ORUFI03G16000, ORUFI03G16070, ORUFI03G16080, ORUFI03G16100, ORUFI03G16110, ORUFI03G16120, ORUFI03G16170, ORUFI03G16210, ORUFI03G16230, ORUFI03G16240, ORUFI03G16330, ORUFI03G16360,
ORUFI03G16370, ORUFI03G16390, ORUFI03G16410, ORUFI03G16450, ORUFI03G16470, ORUFI03G16480, ORUFI03G16490, ORUFI03G16500, ORUFI03G16510, ORUFI03G16520, ORUFI03G16610, ORUFI03G16620, ORUFI03G16650, ORUFI03G16750, ORUFI03G16800, ORUFI03G16830, ORUFI03G16840, ORUFI03G16950, ORUFI03G17010, ORUFI03G17040, ORUFI03G17060, ORUFI03G17080, ORUFI03G17100, ORUFI03G17120, ORUFI03G17140,
ORUFI03G17150, ORUFI03G17160, ORUFI03G17170, ORUFI03G17180, ORUFI03G17200, ORUFI03G17220, ORUFI03G17280, ORUFI03G17340, ORUFI03G17350, ORUFI03G17360, ORUFI03G17370, ORUFI03G17380, ORUFI03G17390, ORUFI03G17430, ORUFI03G17440, ORUFI03G17450, ORUFI03G17470, ORUFI03G17490, ORUFI03G17510, ORUFI03G17520, ORUFI03G17540, ORUFI03G17560, ORUFI03G17570, ORUFI03G17580, ORUFI03G17610,
ORUFI03G17620, ORUFI03G17660, ORUFI03G17670, ORUFI03G17680, ORUFI03G17690, ORUFI03G17700, ORUFI03G17730, ORUFI03G17750, ORUFI03G17760, ORUFI03G17820, ORUFI03G17830, ORUFI03G17860, ORUFI03G17870, ORUFI03G17890, ORUFI03G17910, ORUFI03G17930, ORUFI03G17960, ORUFI03G17970, ORUFI03G17990, ORUFI03G18000, ORUFI03G18020, ORUFI03G18030, ORUFI03G18040, ORUFI03G18090, ORUFI03G18100,
ORUFI03G18110, ORUFI03G18160, ORUFI03G18170, ORUFI03G18190, ORUFI03G18220, ORUFI03G18230, ORUFI03G18260, ORUFI03G18290, ORUFI03G18310, ORUFI03G18340, ORUFI03G18380, ORUFI03G18390, ORUFI03G18410, ORUFI03G18420, ORUFI03G18450, ORUFI03G18470, ORUFI03G18480, ORUFI03G18490, ORUFI03G18500, ORUFI03G18520, ORUFI03G18530, ORUFI03G18550, ORUFI03G18560, ORUFI03G18600, ORUFI03G18620,
ORUFI03G18640, ORUFI03G18650, ORUFI03G18660, ORUFI03G18680, ORUFI03G18710, ORUFI03G18720, ORUFI03G18740, ORUFI03G18750, ORUFI03G18770, ORUFI03G18780, ORUFI03G18800, ORUFI03G18810, ORUFI03G18830, ORUFI03G18840, ORUFI03G18850, ORUFI03G18870, ORUFI03G18910, ORUFI03G18930, ORUFI03G18940, ORUFI03G18990, ORUFI03G19000, ORUFI03G19010, ORUFI03G19020, ORUFI03G19030, ORUFI03G19040,
ORUFI03G19050, ORUFI03G19130, ORUFI03G19210, ORUFI03G19230, ORUFI03G19250, ORUFI03G19270, ORUFI03G19280, ORUFI03G19300, ORUFI03G19310, ORUFI03G19320, ORUFI03G19340, ORUFI03G19460, ORUFI03G19470, ORUFI03G19490, ORUFI03G19500, ORUFI03G19540, ORUFI03G19590, ORUFI03G19640, ORUFI03G19680, ORUFI03G19690, ORUFI03G19700, ORUFI03G19710, ORUFI03G19730, ORUFI03G19750, ORUFI03G19790,
ORUFI03G19820, ORUFI03G19850, ORUFI03G19900, ORUFI03G19910, ORUFI03G19920, ORUFI03G19930, ORUFI03G19940, ORUFI03G19950, ORUFI03G20040, ORUFI03G20050, ORUFI03G20060, ORUFI03G20120, ORUFI03G20130, ORUFI03G20170, ORUFI03G20200, ORUFI03G20290, ORUFI03G20300, ORUFI03G20350, ORUFI03G20420, ORUFI03G20440, ORUFI03G20470, ORUFI03G20490, ORUFI03G20540, ORUFI03G20550, ORUFI03G20600,
ORUFI03G20660, ORUFI03G20670, ORUFI03G20680, ORUFI03G20710, ORUFI03G20720, ORUFI03G20780, ORUFI03G20830, ORUFI03G20920, ORUFI03G20990, ORUFI03G21010, ORUFI03G21020, ORUFI03G21060, ORUFI03G21070, ORUFI03G21100, ORUFI03G21130, ORUFI03G21150, ORUFI03G21190, ORUFI03G21210, ORUFI03G21220, ORUFI03G21230, ORUFI03G21240, ORUFI03G21250, ORUFI03G21280, ORUFI03G21340, ORUFI03G21400,
ORUFI03G21410, ORUFI03G21440, ORUFI03G21460, ORUFI03G21490, ORUFI03G21520, ORUFI03G21550, ORUFI03G21560, ORUFI03G21580, ORUFI03G21620, ORUFI03G21630, ORUFI03G21640, ORUFI03G21680, ORUFI03G21690, ORUFI03G21760, ORUFI03G21800, ORUFI03G21820, ORUFI03G21830, ORUFI03G21840, ORUFI03G21890, ORUFI03G21900, ORUFI03G21960, ORUFI03G21980, ORUFI03G22000, ORUFI03G22020, ORUFI03G22050,
ORUFI03G22080, ORUFI03G22090, ORUFI03G22100, ORUFI03G22140, ORUFI03G22220, ORUFI03G22230, ORUFI03G22250, ORUFI03G22320, ORUFI03G22330, ORUFI03G22340, ORUFI03G22360, ORUFI03G22380, ORUFI03G22390, ORUFI03G22400, ORUFI03G22420, ORUFI03G22460, ORUFI03G22610, ORUFI03G22700, ORUFI03G22710, ORUFI03G22920, ORUFI03G22930, ORUFI03G22950, ORUFI03G23010, ORUFI03G23050, ORUFI03G23060,
ORUFI03G23100, ORUFI03G23150, ORUFI03G23180, ORUFI03G23210, ORUFI03G23220, ORUFI03G23290, ORUFI03G23300, ORUFI03G23310, ORUFI03G23340, ORUFI03G23420, ORUFI03G23440, ORUFI03G23450, ORUFI03G23460, ORUFI03G23510, ORUFI03G23540, ORUFI03G23550, ORUFI03G23580, ORUFI03G23590, ORUFI03G23620, ORUFI03G23660, ORUFI03G23670, ORUFI03G23720, ORUFI03G23800, ORUFI03G23840, ORUFI03G23870,
ORUFI03G23890, ORUFI03G23930, ORUFI03G23960, ORUFI03G24010, ORUFI03G24060, ORUFI03G24120, ORUFI03G24190, ORUFI03G24200, ORUFI03G24210, ORUFI03G24230, ORUFI03G24240, ORUFI03G24250, ORUFI03G24270, ORUFI03G24310, ORUFI03G24330, ORUFI03G24340, ORUFI03G24350, ORUFI03G24430, ORUFI03G24480, ORUFI03G24500, ORUFI03G24530, ORUFI03G24540, ORUFI03G24550, ORUFI03G24570, ORUFI03G24590,
ORUFI03G24600, ORUFI03G24610, ORUFI03G24620, ORUFI03G24660, ORUFI03G24680, ORUFI03G24690, ORUFI03G24700, ORUFI03G24710, ORUFI03G24740, ORUFI03G24770, ORUFI03G24790, ORUFI03G24860, ORUFI03G24950, ORUFI03G24960, ORUFI03G24990, ORUFI03G25020, ORUFI03G25050, ORUFI03G25060, ORUFI03G25070, ORUFI03G25110, ORUFI03G25130, ORUFI03G25140, ORUFI03G25160, ORUFI03G25170, ORUFI03G25180,
ORUFI03G25190, ORUFI03G25210, ORUFI03G25230, ORUFI03G25240, ORUFI03G25260, ORUFI03G25300, ORUFI03G25320, ORUFI03G25400, ORUFI03G25420, ORUFI03G25430, ORUFI03G25440, ORUFI03G25520, ORUFI03G25550, ORUFI03G25590, ORUFI03G25630, ORUFI03G25660, ORUFI03G25680, ORUFI03G25710, ORUFI03G25740, ORUFI03G25790, ORUFI03G25810, ORUFI03G25870, ORUFI03G25880, ORUFI03G25910, ORUFI03G25920,
ORUFI03G25940, ORUFI03G25990, ORUFI03G26000, ORUFI03G26050, ORUFI03G26070, ORUFI03G26180, ORUFI03G26220, ORUFI03G26230, ORUFI03G26310, ORUFI03G26320, ORUFI03G26330, ORUFI03G26370, ORUFI03G26420, ORUFI03G26440, ORUFI03G26460, ORUFI03G26480, ORUFI03G26490, ORUFI03G26530, ORUFI03G26580, ORUFI03G26590, ORUFI03G26640, ORUFI03G26650, ORUFI03G26710, ORUFI03G26740, ORUFI03G26750,
ORUFI03G26820, ORUFI03G26850, ORUFI03G26860, ORUFI03G26950, ORUFI03G26960, ORUFI03G26970, ORUFI03G26980, ORUFI03G26990, ORUFI03G27020, ORUFI03G27030, ORUFI03G27040, ORUFI03G27080, ORUFI03G27120, ORUFI03G27130, ORUFI03G27190, ORUFI03G27210, ORUFI03G27220, ORUFI03G27240, ORUFI03G27300, ORUFI03G27320, ORUFI03G27330, ORUFI03G27460, ORUFI03G27490, ORUFI03G27500, ORUFI03G27520,
ORUFI03G27540, ORUFI03G27560, ORUFI03G27600, ORUFI03G27630, ORUFI03G27660, ORUFI03G27670, ORUFI03G27700, ORUFI03G27710, ORUFI03G27740, ORUFI03G27780, ORUFI03G27840, ORUFI03G27850, ORUFI03G27860, ORUFI03G27880, ORUFI03G27930, ORUFI03G27980, ORUFI03G27990, ORUFI03G28020, ORUFI03G28070, ORUFI03G28100, ORUFI03G28130, ORUFI03G28140, ORUFI03G28230, ORUFI03G28280, ORUFI03G28310,
ORUFI03G28320, ORUFI03G28360, ORUFI03G28380, ORUFI03G28400, ORUFI03G28420, ORUFI03G28430, ORUFI03G28480, ORUFI03G28520, ORUFI03G28600, ORUFI03G28620, ORUFI03G28630, ORUFI03G28640, ORUFI03G28650, ORUFI03G28660, ORUFI03G28670, ORUFI03G28680, ORUFI03G28710, ORUFI03G28760, ORUFI03G28830, ORUFI03G28870, ORUFI03G28900, ORUFI03G28910, ORUFI03G28920, ORUFI03G28930, ORUFI03G28950,
ORUFI03G28970, ORUFI03G29110, ORUFI03G29120, ORUFI03G29160, ORUFI03G29170, ORUFI03G29180, ORUFI03G29290, ORUFI03G29320, ORUFI03G29360, ORUFI03G29400, ORUFI03G29420, ORUFI03G29470, ORUFI03G29480, ORUFI03G29510, ORUFI03G29520, ORUFI03G29600, ORUFI03G29610, ORUFI03G29620, ORUFI03G29630, ORUFI03G29650, ORUFI03G29660, ORUFI03G29710, ORUFI03G29720, ORUFI03G29740, ORUFI03G29780,
ORUFI03G29810, ORUFI03G29860, ORUFI03G29880, ORUFI03G29980, ORUFI03G30020, ORUFI03G30030, ORUFI03G30040, ORUFI03G30050, ORUFI03G30070, ORUFI03G30090, ORUFI03G30120, ORUFI03G30130, ORUFI03G30140, ORUFI03G30150, ORUFI03G30160, ORUFI03G30170, ORUFI03G30200, ORUFI03G30210, ORUFI03G30220, ORUFI03G30240, ORUFI03G30320, ORUFI03G30360, ORUFI03G30420, ORUFI03G30450, ORUFI03G30470,
ORUFI03G30500, ORUFI03G30510, ORUFI03G30520, ORUFI03G30610, ORUFI03G30690, ORUFI03G30770, ORUFI03G30780, ORUFI03G30860, ORUFI03G30880, ORUFI03G30910, ORUFI03G30930, ORUFI03G30940, ORUFI03G30950, ORUFI03G30960, ORUFI03G30970, ORUFI03G31020, ORUFI03G31070, ORUFI03G31080, ORUFI03G31120, ORUFI03G31140, ORUFI03G31150, ORUFI03G31160, ORUFI03G31190, ORUFI03G31200, ORUFI03G31210,
ORUFI03G31260, ORUFI03G31280, ORUFI03G31290, ORUFI03G31320, ORUFI03G31410, ORUFI03G31430, ORUFI03G31510, ORUFI03G31550, ORUFI03G31570, ORUFI03G31580, ORUFI03G31610, ORUFI03G31620, ORUFI03G31630, ORUFI03G31730, ORUFI03G31740, ORUFI03G31750, ORUFI03G31780, ORUFI03G31800, ORUFI03G31830, ORUFI03G31860, ORUFI03G31890, ORUFI03G31950, ORUFI03G31990, ORUFI03G32010, ORUFI03G32020,
ORUFI03G32060, ORUFI03G32070, ORUFI03G32100, ORUFI03G32180, ORUFI03G32200, ORUFI03G32240, ORUFI03G32260, ORUFI03G32310, ORUFI03G32320, ORUFI03G32330, ORUFI03G32350, ORUFI03G32360, ORUFI03G32380, ORUFI03G32390, ORUFI03G32480, ORUFI03G32560, ORUFI03G32570, ORUFI03G32590, ORUFI03G32610, ORUFI03G32620, ORUFI03G32650, ORUFI03G32660, ORUFI03G32680, ORUFI03G32710, ORUFI03G32740,
ORUFI03G32820, ORUFI03G32860, ORUFI03G32880, ORUFI03G32940, ORUFI03G32960, ORUFI03G33000, ORUFI03G33010, ORUFI03G33020, ORUFI03G33040, ORUFI03G33080, ORUFI03G33100, ORUFI03G33120, ORUFI03G33150, ORUFI03G33180, ORUFI03G33260, ORUFI03G33270, ORUFI03G33290, ORUFI03G33320, ORUFI03G33350, ORUFI03G33380, ORUFI03G33410, ORUFI03G33430, ORUFI03G33460, ORUFI03G33490, ORUFI03G33520,
ORUFI03G33530, ORUFI03G33620, ORUFI03G33640, ORUFI03G33660, ORUFI03G33680, ORUFI03G33700, ORUFI03G33710, ORUFI03G33750, ORUFI03G33770, ORUFI03G33850, ORUFI03G33860, ORUFI03G33880, ORUFI03G33890, ORUFI03G33900, ORUFI03G33910, ORUFI03G33930, ORUFI03G33940, ORUFI03G34010, ORUFI03G34040, ORUFI03G34050, ORUFI03G34070, ORUFI03G34130, ORUFI03G34150, ORUFI03G34160, ORUFI03G34170,
ORUFI03G34180, ORUFI03G34200, ORUFI03G34230, ORUFI03G34260, ORUFI03G34280, ORUFI03G34300, ORUFI03G34330, ORUFI03G34370, ORUFI03G34430, ORUFI03G34450, ORUFI03G34460, ORUFI03G34470, ORUFI03G34480, ORUFI03G34570, ORUFI03G34610, ORUFI03G34640, ORUFI03G34650, ORUFI03G34670, ORUFI03G34740, ORUFI03G34750, ORUFI03G34780, ORUFI03G34790, ORUFI03G34800, ORUFI03G34820, ORUFI03G34830,
ORUFI03G34840, ORUFI03G34860, ORUFI03G34880, ORUFI03G34900, ORUFI03G34930, ORUFI03G34940, ORUFI03G34950, ORUFI03G34960, ORUFI03G34980, ORUFI03G35030, ORUFI03G35040, ORUFI03G35050, ORUFI03G35080, ORUFI03G35100, ORUFI03G35150, ORUFI03G35160, ORUFI03G35170, ORUFI03G35190, ORUFI03G35210, ORUFI03G35220, ORUFI03G35240, ORUFI03G35250, ORUFI03G35260, ORUFI03G35270, ORUFI03G35310,
ORUFI03G35360, ORUFI03G35380, ORUFI03G35390, ORUFI03G35400, ORUFI03G35410, ORUFI03G35430, ORUFI03G35450, ORUFI03G35520, ORUFI03G35580, ORUFI03G35590, ORUFI03G35600, ORUFI03G35610, ORUFI03G35620, ORUFI03G35700, ORUFI03G35710, ORUFI03G35720, ORUFI03G35730, ORUFI03G35740, ORUFI03G35760, ORUFI03G35770, ORUFI03G35800, ORUFI03G35830, ORUFI03G35840, ORUFI03G35850, ORUFI03G35910,
ORUFI03G35920, ORUFI03G35980, ORUFI03G35990, ORUFI03G36030, ORUFI03G36080, ORUFI03G36090, ORUFI03G36130, ORUFI03G36150, ORUFI03G36160, ORUFI03G36180, ORUFI03G36240, ORUFI03G36300, ORUFI03G36330, ORUFI03G36390, ORUFI03G36410, ORUFI03G36420, ORUFI03G36440, ORUFI03G36460, ORUFI03G36480, ORUFI03G36490, ORUFI03G36500, ORUFI03G36510, ORUFI03G36580, ORUFI03G36720, ORUFI03G36730,
ORUFI03G36840, ORUFI03G36930, ORUFI03G36950, ORUFI03G36960, ORUFI03G36980, ORUFI03G37000, ORUFI03G37010, ORUFI03G37060, ORUFI03G37080, ORUFI03G37110, ORUFI03G37170, ORUFI03G37210, ORUFI03G37220, ORUFI03G37250, ORUFI03G37270, ORUFI03G37320, ORUFI03G37340, ORUFI03G37350, ORUFI03G37360, ORUFI03G37420, ORUFI03G37430, ORUFI03G37450, ORUFI03G37470, ORUFI03G37510, ORUFI03G37520,
ORUFI03G37540, ORUFI03G37560, ORUFI03G37580, ORUFI03G37600, ORUFI03G37610, ORUFI03G37640, ORUFI03G37690, ORUFI03G37720, ORUFI03G37730, ORUFI03G37740, ORUFI03G37770, ORUFI03G37850, ORUFI03G37860, ORUFI03G37910, ORUFI03G37920, ORUFI03G37930, ORUFI03G37950, ORUFI03G37960, ORUFI03G37970, ORUFI03G37980, ORUFI03G38000, ORUFI03G38010, ORUFI03G38020, ORUFI03G38040, ORUFI03G38050,
ORUFI03G38070, ORUFI03G38110, ORUFI03G38160, ORUFI03G38170, ORUFI03G38180, ORUFI03G38240, ORUFI03G38280, ORUFI03G38320, ORUFI03G38340, ORUFI03G38370, ORUFI03G38400, ORUFI03G38410, ORUFI03G38420, ORUFI03G38450, ORUFI03G38460, ORUFI03G38470, ORUFI03G38490, ORUFI03G38500, ORUFI03G38550, ORUFI03G38570, ORUFI03G38580, ORUFI03G38590, ORUFI03G38630, ORUFI03G38640, ORUFI03G38650,
ORUFI03G38660, ORUFI03G38690, ORUFI03G38710, ORUFI03G38720, ORUFI03G38770, ORUFI03G38780, ORUFI03G38830, ORUFI03G38840, ORUFI03G38860, ORUFI03G38910, ORUFI03G38930, ORUFI03G38970, ORUFI03G38980, ORUFI03G38990, ORUFI03G39000, ORUFI03G39010, ORUFI03G39030, ORUFI03G39050, ORUFI03G39080, ORUFI03G39170, ORUFI03G39190, ORUFI03G39200, ORUFI03G39240, ORUFI03G39270, ORUFI03G39280,
ORUFI03G39290, ORUFI03G39300, ORUFI03G39350, ORUFI03G39360, ORUFI03G39370, ORUFI03G39380, ORUFI03G39390, ORUFI03G39440, ORUFI03G39460, ORUFI03G39490, ORUFI03G39500, ORUFI03G39520, ORUFI03G39530, ORUFI03G39550, ORUFI03G39640, ORUFI03G39650, ORUFI03G39660, ORUFI03G39710, ORUFI03G39740, ORUFI03G39760, ORUFI03G39840, ORUFI03G39850, ORUFI03G39860, ORUFI03G39940, ORUFI03G39950,
ORUFI03G39960, ORUFI03G39980, ORUFI03G39990, ORUFI03G40000, ORUFI03G40010, ORUFI03G40070, ORUFI03G40090, ORUFI03G40100, ORUFI03G40130, ORUFI03G40140, ORUFI03G40160, ORUFI03G40170, ORUFI03G40180, ORUFI03G40200, ORUFI03G40270, ORUFI03G40320, ORUFI03G40390, ORUFI03G40460, ORUFI03G40480, ORUFI03G40490, ORUFI03G40530, ORUFI03G40540, ORUFI03G40550, ORUFI03G40560, ORUFI03G40590,
ORUFI03G40600, ORUFI03G40620, ORUFI03G40630, ORUFI03G40700, ORUFI03G40720, ORUFI03G40740, ORUFI03G40760, ORUFI03G40770, ORUFI03G40800, ORUFI03G40810, ORUFI03G40840, ORUFI03G40910, ORUFI03G40920, ORUFI03G40930, ORUFI03G40940, ORUFI03G40950, ORUFI03G40980, ORUFI03G40990, ORUFI03G41020, ORUFI03G41030, ORUFI03G41040, ORUFI03G41050, ORUFI03G41060, ORUFI03G41070, ORUFI03G41090,
ORUFI03G41110, ORUFI03G41130, ORUFI03G41150, ORUFI03G41230, ORUFI03G41240, ORUFI03G41320, ORUFI03G41350, ORUFI03G41370, ORUFI03G41380, ORUFI03G41390, ORUFI03G41420, ORUFI03G41430, ORUFI03G41440, ORUFI03G41470, ORUFI03G41480, ORUFI03G41500, ORUFI03G41510, ORUFI03G41540, ORUFI03G41570, ORUFI03G41580, ORUFI03G41630, ORUFI03G41640, ORUFI03G41650, ORUFI03G41710, ORUFI03G41740,
ORUFI03G41750, ORUFI03G41770, ORUFI03G41800, ORUFI03G41830, ORUFI03G41860, ORUFI03G41900, ORUFI03G41910, ORUFI03G41920, ORUFI03G41930, ORUFI03G41990, ORUFI03G42000, ORUFI03G42030, ORUFI03G42040, ORUFI03G42070, ORUFI03G42130, ORUFI03G42180, ORUFI03G42190, ORUFI03G42220, ORUFI03G42240, ORUFI03G42270, ORUFI03G42280, ORUFI03G42300, ORUFI03G42380, ORUFI03G42410, ORUFI03G42420,
ORUFI03G42430, ORUFI03G42440, ORUFI03G42460, ORUFI03G42480, ORUFI03G42490, ORUFI03G42500, ORUFI03G42580, ORUFI03G42600, ORUFI03G42610, ORUFI03G42620, ORUFI03G42700, ORUFI03G42730, ORUFI03G42750, ORUFI03G42770, ORUFI03G42780, ORUFI03G42810, ORUFI03G42840, ORUFI03G42850, ORUFI03G42900, ORUFI03G42910, ORUFI03G42920, ORUFI03G42930, ORUFI03G42940, ORUFI03G42950, ORUFI03G42960,
ORUFI03G42990, ORUFI03G43000, ORUFI03G43020, ORUFI03G43050, ORUFI03G43060, ORUFI03G43080, ORUFI03G43090, ORUFI03G43130, ORUFI03G43140, ORUFI03G43160, ORUFI03G43170, ORUFI03G43180, ORUFI03G43190, ORUFI03G43200, ORUFI03G43210, ORUFI03G43240, ORUFI03G43280, ORUFI03G43300, ORUFI03G43320, ORUFI03G43340, ORUFI03G43390, ORUFI03G43400, ORUFI03G43410, ORUFI03G43460, ORUFI03G43470,
ORUFI03G43500, ORUFI03G43510, ORUFI03G43520, ORUFI03G43540, ORUFI03G43550, ORUFI03G43580, ORUFI03G43660, ORUFI04G00020, ORUFI04G00030, ORUFI04G00050, ORUFI04G00060, ORUFI04G00100, ORUFI04G00110, ORUFI04G00140, ORUFI04G00150, ORUFI04G00160, ORUFI04G00220, ORUFI04G00240, ORUFI04G00350, ORUFI04G00360, ORUFI04G00430, ORUFI04G00460, ORUFI04G00500, ORUFI04G00520, ORUFI04G00550,
ORUFI04G00570, ORUFI04G00590, ORUFI04G00600, ORUFI04G00630, ORUFI04G00690, ORUFI04G00710, ORUFI04G00820, ORUFI04G00860, ORUFI04G00870, ORUFI04G00900, ORUFI04G00930, ORUFI04G00940, ORUFI04G00960, ORUFI04G00980, ORUFI04G00990, ORUFI04G01020, ORUFI04G01080, ORUFI04G01120, ORUFI04G01150, ORUFI04G01260, ORUFI04G01300, ORUFI04G01310, ORUFI04G01410, ORUFI04G01440, ORUFI04G01470,
ORUFI04G01490, ORUFI04G01590, ORUFI04G01620, ORUFI04G01630, ORUFI04G01700, ORUFI04G01720, ORUFI04G01730, ORUFI04G01740, ORUFI04G01750, ORUFI04G01760, ORUFI04G01770, ORUFI04G01900, ORUFI04G01970, ORUFI04G02000, ORUFI04G02020, ORUFI04G02220, ORUFI04G02230, ORUFI04G02300, ORUFI04G02410, ORUFI04G02460, ORUFI04G02470, ORUFI04G02540, ORUFI04G02550, ORUFI04G02580, ORUFI04G02610,
ORUFI04G02670, ORUFI04G02710, ORUFI04G02760, ORUFI04G02820, ORUFI04G02920, ORUFI04G02930, ORUFI04G02960, ORUFI04G02970, ORUFI04G03020, ORUFI04G03140, ORUFI04G03170, ORUFI04G03200, ORUFI04G03210, ORUFI04G03260, ORUFI04G03290, ORUFI04G03310, ORUFI04G03320, ORUFI04G03400, ORUFI04G03410, ORUFI04G03430, ORUFI04G03440, ORUFI04G03460, ORUFI04G03600, ORUFI04G03630, ORUFI04G03660,
ORUFI04G03720, ORUFI04G03740, ORUFI04G03770, ORUFI04G03780, ORUFI04G03790, ORUFI04G03800, ORUFI04G03810, ORUFI04G03860, ORUFI04G03890, ORUFI04G03970, ORUFI04G04020, ORUFI04G04070, ORUFI04G04130, ORUFI04G04140, ORUFI04G04170, ORUFI04G04230, ORUFI04G04310, ORUFI04G04340, ORUFI04G04360, ORUFI04G04390, ORUFI04G04440, ORUFI04G04450, ORUFI04G04480, ORUFI04G04570, ORUFI04G04580,
ORUFI04G04600, ORUFI04G04640, ORUFI04G04670, ORUFI04G04790, ORUFI04G04810, ORUFI04G04820, ORUFI04G04940, ORUFI04G04950, ORUFI04G05000, ORUFI04G05010, ORUFI04G05090, ORUFI04G05100, ORUFI04G05110, ORUFI04G05250, ORUFI04G05270, ORUFI04G05400, ORUFI04G05410, ORUFI04G05460, ORUFI04G05510, ORUFI04G05530, ORUFI04G05630, ORUFI04G05660, ORUFI04G05720, ORUFI04G05740, ORUFI04G05750,
ORUFI04G05760, ORUFI04G05770, ORUFI04G05800, ORUFI04G05890, ORUFI04G05930, ORUFI04G05940, ORUFI04G05950, ORUFI04G05960, ORUFI04G05970, ORUFI04G06060, ORUFI04G06140, ORUFI04G06150, ORUFI04G06160, ORUFI04G06170, ORUFI04G06340, ORUFI04G06360, ORUFI04G06420, ORUFI04G06470, ORUFI04G06620, ORUFI04G06630, ORUFI04G06640, ORUFI04G06650, ORUFI04G06660, ORUFI04G06700, ORUFI04G06710,
ORUFI04G06740, ORUFI04G06790, ORUFI04G06830, ORUFI04G06840, ORUFI04G06880, ORUFI04G06890, ORUFI04G06910, ORUFI04G06920, ORUFI04G06970, ORUFI04G06990, ORUFI04G07040, ORUFI04G07050, ORUFI04G07070, ORUFI04G07080, ORUFI04G07120, ORUFI04G07140, ORUFI04G07160, ORUFI04G07200, ORUFI04G07210, ORUFI04G07220, ORUFI04G07260, ORUFI04G07310, ORUFI04G07370, ORUFI04G07390, ORUFI04G07400,
ORUFI04G07450, ORUFI04G07480, ORUFI04G07490, ORUFI04G07540, ORUFI04G07550, ORUFI04G07580, ORUFI04G07600, ORUFI04G07630, ORUFI04G07690, ORUFI04G07700, ORUFI04G07730, ORUFI04G07740, ORUFI04G07810, ORUFI04G07820, ORUFI04G07830, ORUFI04G07880, ORUFI04G07890, ORUFI04G07900, ORUFI04G07920, ORUFI04G07990, ORUFI04G08010, ORUFI04G08020, ORUFI04G08070, ORUFI04G08080, ORUFI04G08090,
ORUFI04G08100, ORUFI04G08110, ORUFI04G08120, ORUFI04G08130, ORUFI04G08140, ORUFI04G08150, ORUFI04G08160, ORUFI04G08190, ORUFI04G08200, ORUFI04G08290, ORUFI04G08340, ORUFI04G08350, ORUFI04G08370, ORUFI04G08410, ORUFI04G08430, ORUFI04G08440, ORUFI04G08510, ORUFI04G08520, ORUFI04G08580, ORUFI04G08600, ORUFI04G08640, ORUFI04G08660, ORUFI04G08680, ORUFI04G08690, ORUFI04G08720,
ORUFI04G08740, ORUFI04G08910, ORUFI04G08940, ORUFI04G08970, ORUFI04G08980, ORUFI04G08990, ORUFI04G09000, ORUFI04G09080, ORUFI04G09120, ORUFI04G09150, ORUFI04G09230, ORUFI04G09290, ORUFI04G09310, ORUFI04G09330, ORUFI04G09390, ORUFI04G09400, ORUFI04G09410, ORUFI04G09420, ORUFI04G09430, ORUFI04G09450, ORUFI04G09510, ORUFI04G09530, ORUFI04G09540, ORUFI04G09570, ORUFI04G09580,
ORUFI04G09590, ORUFI04G09600, ORUFI04G09660, ORUFI04G09670, ORUFI04G09690, ORUFI04G09730, ORUFI04G09750, ORUFI04G09760, ORUFI04G09780, ORUFI04G09790, ORUFI04G09800, ORUFI04G09830, ORUFI04G09910, ORUFI04G09940, ORUFI04G09950, ORUFI04G09980, ORUFI04G10060, ORUFI04G10070, ORUFI04G10080, ORUFI04G10110, ORUFI04G10140, ORUFI04G10290, ORUFI04G10330, ORUFI04G10540, ORUFI04G10570,
ORUFI04G10580, ORUFI04G10650, ORUFI04G10690, ORUFI04G10720, ORUFI04G10730, ORUFI04G10750, ORUFI04G10770, ORUFI04G10780, ORUFI04G10810, ORUFI04G10830, ORUFI04G10850, ORUFI04G10940, ORUFI04G10950, ORUFI04G10980, ORUFI04G11020, ORUFI04G11100, ORUFI04G11130, ORUFI04G11140, ORUFI04G11180, ORUFI04G11200, ORUFI04G11260, ORUFI04G11320, ORUFI04G11330, ORUFI04G11350, ORUFI04G11360,
ORUFI04G11380, ORUFI04G11440, ORUFI04G11490, ORUFI04G11520, ORUFI04G11540, ORUFI04G11550, ORUFI04G11560, ORUFI04G11580, ORUFI04G11600, ORUFI04G11680, ORUFI04G11710, ORUFI04G11730, ORUFI04G11740, ORUFI04G11800, ORUFI04G11820, ORUFI04G11850, ORUFI04G11870, ORUFI04G11900, ORUFI04G11910, ORUFI04G11940, ORUFI04G11950, ORUFI04G11960, ORUFI04G11980, ORUFI04G11990, ORUFI04G12010,
ORUFI04G12030, ORUFI04G12100, ORUFI04G12110, ORUFI04G12150, ORUFI04G12200, ORUFI04G12210, ORUFI04G12220, ORUFI04G12240, ORUFI04G12310, ORUFI04G12370, ORUFI04G12410, ORUFI04G12450, ORUFI04G12470, ORUFI04G12490, ORUFI04G12530, ORUFI04G12630, ORUFI04G12650, ORUFI04G12680, ORUFI04G12690, ORUFI04G12710, ORUFI04G12720, ORUFI04G12730, ORUFI04G12740, ORUFI04G12750, ORUFI04G12770,
ORUFI04G12840, ORUFI04G12880, ORUFI04G12890, ORUFI04G12930, ORUFI04G13030, ORUFI04G13090, ORUFI04G13110, ORUFI04G13150, ORUFI04G13160, ORUFI04G13170, ORUFI04G13190, ORUFI04G13250, ORUFI04G13270, ORUFI04G13300, ORUFI04G13310, ORUFI04G13340, ORUFI04G13350, ORUFI04G13380, ORUFI04G13390, ORUFI04G13400, ORUFI04G13420, ORUFI04G13500, ORUFI04G13520, ORUFI04G13540, ORUFI04G13560,
ORUFI04G13570, ORUFI04G13640, ORUFI04G13650, ORUFI04G13750, ORUFI04G13760, ORUFI04G13770, ORUFI04G13780, ORUFI04G13790, ORUFI04G13800, ORUFI04G13860, ORUFI04G13890, ORUFI04G13950, ORUFI04G13960, ORUFI04G13990, ORUFI04G14030, ORUFI04G14070, ORUFI04G14110, ORUFI04G14120, ORUFI04G14130, ORUFI04G14150, ORUFI04G14170, ORUFI04G14220, ORUFI04G14230, ORUFI04G14250, ORUFI04G14260,
ORUFI04G14320, ORUFI04G14340, ORUFI04G14360, ORUFI04G14370, ORUFI04G14380, ORUFI04G14390, ORUFI04G14400, ORUFI04G14410, ORUFI04G14420, ORUFI04G14430, ORUFI04G14480, ORUFI04G14490, ORUFI04G14500, ORUFI04G14520, ORUFI04G14540, ORUFI04G14550, ORUFI04G14580, ORUFI04G14600, ORUFI04G14610, ORUFI04G14620, ORUFI04G14630, ORUFI04G14640, ORUFI04G14650, ORUFI04G14660, ORUFI04G14680,
ORUFI04G14690, ORUFI04G14760, ORUFI04G14770, ORUFI04G14780, ORUFI04G14790, ORUFI04G14800, ORUFI04G14830, ORUFI04G14840, ORUFI04G14860, ORUFI04G14870, ORUFI04G14880, ORUFI04G14890, ORUFI04G14900, ORUFI04G14910, ORUFI04G14940, ORUFI04G14970, ORUFI04G14980, ORUFI04G15010, ORUFI04G15030, ORUFI04G15080, ORUFI04G15090, ORUFI04G15100, ORUFI04G15140, ORUFI04G15210, ORUFI04G15230,
ORUFI04G15250, ORUFI04G15270, ORUFI04G15280, ORUFI04G15320, ORUFI04G15340, ORUFI04G15350, ORUFI04G15430, ORUFI04G15440, ORUFI04G15450, ORUFI04G15460, ORUFI04G15560, ORUFI04G15580, ORUFI04G15600, ORUFI04G15620, ORUFI04G15660, ORUFI04G15670, ORUFI04G15690, ORUFI04G15730, ORUFI04G15740, ORUFI04G15750, ORUFI04G15770, ORUFI04G15790, ORUFI04G15800, ORUFI04G15830, ORUFI04G15840,
ORUFI04G15860, ORUFI04G15900, ORUFI04G15910, ORUFI04G15920, ORUFI04G15930, ORUFI04G15960, ORUFI04G15980, ORUFI04G16040, ORUFI04G16090, ORUFI04G16170, ORUFI04G16210, ORUFI04G16260, ORUFI04G16300, ORUFI04G16310, ORUFI04G16350, ORUFI04G16380, ORUFI04G16460, ORUFI04G16470, ORUFI04G16480, ORUFI04G16490, ORUFI04G16500, ORUFI04G16510, ORUFI04G16530, ORUFI04G16540, ORUFI04G16550,
ORUFI04G16560, ORUFI04G16620, ORUFI04G16630, ORUFI04G16730, ORUFI04G16760, ORUFI04G16780, ORUFI04G16820, ORUFI04G16830, ORUFI04G16910, ORUFI04G16920, ORUFI04G16980, ORUFI04G17010, ORUFI04G17020, ORUFI04G17040, ORUFI04G17090, ORUFI04G17140, ORUFI04G17150, ORUFI04G17180, ORUFI04G17190, ORUFI04G17210, ORUFI04G17250, ORUFI04G17350, ORUFI04G17360, ORUFI04G17390, ORUFI04G17460,
ORUFI04G17480, ORUFI04G17520, ORUFI04G17550, ORUFI04G17570, ORUFI04G17590, ORUFI04G17660, ORUFI04G17670, ORUFI04G17710, ORUFI04G17770, ORUFI04G17830, ORUFI04G17840, ORUFI04G17880, ORUFI04G17890, ORUFI04G17900, ORUFI04G17910, ORUFI04G17990, ORUFI04G18000, ORUFI04G18060, ORUFI04G18100, ORUFI04G18160, ORUFI04G18170, ORUFI04G18190, ORUFI04G18200, ORUFI04G18240, ORUFI04G18250,
ORUFI04G18290, ORUFI04G18300, ORUFI04G18310, ORUFI04G18320, ORUFI04G18380, ORUFI04G18390, ORUFI04G18420, ORUFI04G18430, ORUFI04G18470, ORUFI04G18490, ORUFI04G18530, ORUFI04G18620, ORUFI04G18630, ORUFI04G18710, ORUFI04G18730, ORUFI04G18740, ORUFI04G18790, ORUFI04G18870, ORUFI04G18890, ORUFI04G18900, ORUFI04G18910, ORUFI04G18960, ORUFI04G18980, ORUFI04G19000, ORUFI04G19030,
ORUFI04G19060, ORUFI04G19070, ORUFI04G19110, ORUFI04G19150, ORUFI04G19250, ORUFI04G19360, ORUFI04G19370, ORUFI04G19400, ORUFI04G19410, ORUFI04G19420, ORUFI04G19460, ORUFI04G19470, ORUFI04G19480, ORUFI04G19510, ORUFI04G19530, ORUFI04G19540, ORUFI04G19550, ORUFI04G19560, ORUFI04G19610, ORUFI04G19650, ORUFI04G19660, ORUFI04G19670, ORUFI04G19680, ORUFI04G19690, ORUFI04G19710,
ORUFI04G19730, ORUFI04G19740, ORUFI04G19770, ORUFI04G19780, ORUFI04G19790, ORUFI04G19830, ORUFI04G19840, ORUFI04G19870, ORUFI04G19890, ORUFI04G19900, ORUFI04G19910, ORUFI04G19920, ORUFI04G19950, ORUFI04G19980, ORUFI04G20010, ORUFI04G20050, ORUFI04G20060, ORUFI04G20110, ORUFI04G20130, ORUFI04G20180, ORUFI04G20190, ORUFI04G20220, ORUFI04G20230, ORUFI04G20290, ORUFI04G20300,
ORUFI04G20350, ORUFI04G20360, ORUFI04G20370, ORUFI04G20390, ORUFI04G20450, ORUFI04G20460, ORUFI04G20490, ORUFI04G20500, ORUFI04G20510, ORUFI04G20660, ORUFI04G20690, ORUFI04G20740, ORUFI04G20810, ORUFI04G20850, ORUFI04G20860, ORUFI04G20870, ORUFI04G20930, ORUFI04G20960, ORUFI04G20970, ORUFI04G20980, ORUFI04G20990, ORUFI04G21000, ORUFI04G21030, ORUFI04G21050, ORUFI04G21060,
ORUFI04G21120, ORUFI04G21140, ORUFI04G21160, ORUFI04G21180, ORUFI04G21270, ORUFI04G21280, ORUFI04G21290, ORUFI04G21300, ORUFI04G21310, ORUFI04G21350, ORUFI04G21500, ORUFI04G21540, ORUFI04G21570, ORUFI04G21620, ORUFI04G21650, ORUFI04G21660, ORUFI04G21690, ORUFI04G21710, ORUFI04G21730, ORUFI04G21780, ORUFI04G21850, ORUFI04G21920, ORUFI04G22010, ORUFI04G22060, ORUFI04G22070,
ORUFI04G22080, ORUFI04G22120, ORUFI04G22140, ORUFI04G22150, ORUFI04G22170, ORUFI04G22180, ORUFI04G22210, ORUFI04G22230, ORUFI04G22250, ORUFI04G22260, ORUFI04G22300, ORUFI04G22320, ORUFI04G22360, ORUFI04G22370, ORUFI04G22390, ORUFI04G22420, ORUFI04G22430, ORUFI04G22460, ORUFI04G22480, ORUFI04G22560, ORUFI04G22570, ORUFI04G22620, ORUFI04G22660, ORUFI04G22700, ORUFI04G22740,
ORUFI04G22790, ORUFI04G22860, ORUFI04G22960, ORUFI04G23080, ORUFI04G23090, ORUFI04G23210, ORUFI04G23230, ORUFI04G23280, ORUFI04G23310, ORUFI04G23350, ORUFI04G23360, ORUFI04G23370, ORUFI04G23380, ORUFI04G23400, ORUFI04G23450, ORUFI04G23590, ORUFI04G23600, ORUFI04G23620, ORUFI04G23670, ORUFI04G23700, ORUFI04G23740, ORUFI04G23880, ORUFI04G23910, ORUFI04G24020, ORUFI04G24030
